Organism: Oryza sativa ssp. indica
Source: MapMan bin assignment (PLAZA 5.0)

5'-nucleotidase (1):
OsR498G0307133000.01

Ureidoglycolate amidohydrolase (1):
OsR498G1222036200.01

Guanosine deaminase (2):
OsR498G0307324800.01, OsR498G0713875100.01

NSH1-NSH2 nucleoside hydrolase heterodimer (2):
OsR498G0917969200.01, OsR498G0816602400.01

Xanthine dehydrogenase (1):
OsR498G0306255700.01

Urate oxidase (1):
OsR498G0102395000.01

S-allantoin synthase (1):
OsR498G0306085900.01

Allantoinase (1):
OsR498G0409501500.01

Ureidoglycine aminohydrolase (1):
OsR498G0714350300.01

MapMan bin: Nucleotide metabolism > purines > catabolism
Identifier: 6.1.5
Parent bin: Nucleotide metabolism > purines
Child terms with annotated genes: Nucleotide metabolism > purines > catabolism > 5'-nucleotidase (1); Nucleotide metabolism > purines > catabolism > ureidoglycolate amidohydrolase (1); Nucleotide metabolism > purines > catabolism > guanosine deaminase (GSDA) (2); Nucleotide metabolism > purines > catabolism > NSH1-NSH2 nucleoside hydrolase heterodimer (2); Nucleotide metabolism > purines > catabolism > xanthine dehydrogenase (XDH) (1); Nucleotide metabolism > purines > catabolism > urate oxidase (UOX) (1); Nucleotide metabolism > purines > catabolism > S-allantoin synthase (TTL) (1); Nucleotide metabolism > purines > catabolism > allantoinase (1); Nucleotide metabolism > purines > catabolism > ureidoglycine aminohydrolase (1)
